Proteasome - Methanobacterium congolense
KEGG pathway mcub03050
Organism: Methanobacterium congolense (Prokaryotes > Archaea > Methanobacteriota > Methanobacterium)
The steps and any description are KEGG's general ones. This genome's genes are matched to them by orthology.
Class: Genetic Information Processing > Folding, sorting and degradation

## Genes
  pan (MCBB_0431): Proteasome-activating nucleotidase [K03420]
  psmA (MCBB_0469): Proteasome subunit alpha [K03432; EC 3.4.25.1]
  psmB (MCBB_2034): Proteasome subunit beta [K03433; EC 3.4.25.1]
